Viral life cycle - HIV-1 - Delphinapterus leucas (beluga whale)
KEGG pathway dle03250
Organism: Delphinapterus leucas (beluga whale) (Eukaryotes > Animals > Mammals > Artiodactyla)
Derived from the reference map by orthology, which does not show that the pathway is active here.
Class: Genetic Information Processing > Information processing in viruses

Interactions and regulation (reference wiring, genes placed by orthology):
  HGS binds TSG101.
  PPIA group (PPIA, 111176375 [PPIA], 111178901 [PPIA], 111187631 [PPIA]) binds TNPO3.
  TNPO3 binds CPSF6/CPSF7.
  CPSF6/CPSF7 binds TNPO3.
  TNPO3 binds PPIA group.
  RAN/111183204 [RAN]/111186843 [RAN] binds XPO1.
  AFF4 binds CDK9, CCNT2/CCNT1, ELL/ELL3/ELL2 and MLLT1/MLLT3.
  CDK9 phosphorylates NELFA group (NELFA, NELFB, NELFCD, NELFE) and SUPT4H1/SUPT5H.

Genes:
  FURIN (111169652): furin isoform X1 [K01349; EC 3.4.21.75]
  CDK9 (111177193): cyclin-dependent kinase 9 isoform X2 [K02211; EC 2.7.11.22, 2.7.11.23]
  111176375: peptidyl-prolyl cis-trans isomerase A-like [K03767; EC 5.2.1.8]
  111178901: peptidyl-prolyl cis-trans isomerase A-like [K03767; EC 5.2.1.8]
  PPIA (111184524): peptidyl-prolyl cis-trans isomerase A isoform X1 [K03767; EC 5.2.1.8]
  111187631: peptidyl-prolyl cis-trans isomerase A-like [K03767; EC 5.2.1.8]
  111174480: C-C chemokine receptor type 5 [K04180]
  CXCR4 (111172717): C-X-C chemokine receptor type 4 [K04189]
  CREBBP (111185248): CREB-binding protein isoform X1 [K04498; EC 2.3.1.48]
  EP300 (111186470): histone acetyltransferase p300 [K04498; EC 2.3.1.48]
  KAT2B (111164807): LOW QUALITY PROTEIN: histone acetyltransferase KAT2B [K06062; EC 2.3.1.48]
  KAT2A (111166266): histone acetyltransferase KAT2A isoform X1 [K06062; EC 2.3.1.48]
  CD4 (111176687): T-cell surface glycoprotein CD4 [K06454]
  BST2 (111166754): bone marrow stromal antigen 2 [K06731]
  111183204: GTP-binding nuclear protein Ran-like [K07936]
  111186843: GTP-binding nuclear protein Ran [K07936]
  RAN (111186844): GTP-binding nuclear protein Ran [K07936]
  PIN1 (111166109): peptidyl-prolyl cis-trans isomerase NIMA-interacting 1 [K09578; EC 5.2.1.8]
  MAP1S (111166648): microtubule-associated protein 1S [K10429]
  MAP1A (111181671): microtubule-associated protein 1A isoform X1 [K10429]
  MAP1B (111185700): microtubule-associated protein 1B [K10429]
  SMARCB1 (111162898): SWI/SNF-related matrix-associated actin-dependent regulator of chromatin subfamily B member 1 isoform X1 [K11648]
  RGPD4 (111187540): ranBP2-like and GRIP domain-containing protein 4 isoform X1 [K12172; EC 2.3.2.-]
  HGS (111182700): hepatocyte growth factor-regulated tyrosine kinase substrate [K12182]
  TSG101 (111179856): tumor susceptibility gene 101 protein isoform X1 [K12183]
  CHMP4A (111164220): charged multivesicular body protein 4a [K12194]
  CHMP4B (111184270): charged multivesicular body protein 4b [K12194]
  CHMP6 (111182723): charged multivesicular body protein 6 isoform X1 [K12195]
  VPS4A (111179582): vacuolar protein sorting-associated protein 4A isoform X1 [K12196]
  VPS4B (111180197): vacuolar protein sorting-associated protein 4B [K12196]
  PDCD6IP (111164238): programmed cell death 6-interacting protein isoform X1 [K12200]
  XPO1 (111186507): exportin-1 isoform X1 [K14290]
  NUP153 (111181391): nuclear pore complex protein Nup153 isoform X1 [K14296]
  CPSF6 (111173758): cleavage and polyadenylation specificity factor subunit 6 isoform X1 [K14398]
  CPSF7 (111183890): cleavage and polyadenylation specificity factor subunit 7 isoform X1 [K14398]
  MX1 (111163861): interferon-induced GTP-binding protein Mx [K14754]
  SUPT4H1 (111163708): transcription elongation factor SPT4 [K15171]
  SUPT5H (111180866): transcription elongation factor SPT5 isoform X1 [K15172]
  NELFA (111164890): negative elongation factor A [K15179]
  NELFB (111176979): negative elongation factor B isoform X1 [K15180]
  NELFCD (111186743): negative elongation factor C/D isoform X1 [K15181]
  NELFE (111170708): negative elongation factor E isoform X1 [K15182]
  ELL (111166774): RNA polymerase II elongation factor ELL isoform X1 [K15183]
  ELL3 (111181664): RNA polymerase II elongation factor ELL3 [K15183]
  ELL2 (111184193): RNA polymerase II elongation factor ELL2 isoform X1 [K15183]
  AFF4 (111182429): AF4/FMR2 family member 4 [K15185]
  MLLT1 (111165940): protein ENL isoform X1 [K15187]
  MLLT3 (111174705): protein AF-9 [K15187]
  CCNT2 (111172702): cyclin-T2 isoform X1 [K15188]
  CCNT1 (111174039): cyclin-T1 [K15188]
  TNPO3 (111178579): transportin-3 [K15436]
  BICD2 (111169921): protein bicaudal D homolog 2 isoform X1 [K18739]
  BICD1 (111176893): protein bicaudal D homolog 1 isoform X1 [K18739]
  111186177: DNA dC->dU-editing enzyme APOBEC-3B-like isoform X1 [K18750; EC 3.5.4.-]
  111186179: DNA dC->dU-editing enzyme APOBEC-3G-like [K18750; EC 3.5.4.-]
  SAMHD1 (111184208): deoxynucleoside triphosphate triphosphohydrolase SAMHD1 isoform X1 [K22544; EC 3.1.5.-]
  PSIP1 (111174684): PC4 and SFRS1-interacting protein isoform X1 [K25057]
  SERINC5 (111184879): serine incorporator 5 [K25655]
  SERINC3 (111184150): serine incorporator 3 [K25661]
  FEZ1 (111167430): fasciculation and elongation protein zeta-1 [K25663]
  MDFIC (111179361): MyoD family inhibitor domain-containing protein [K27688]
